Steroid degradation - Yersinia ruckeri YRB
KEGG pathway yru00984
Organism: Yersinia ruckeri YRB (Prokaryotes > Bacteria > Enterobacteria > Yersinia)
The steps and any description are KEGG's general ones. This genome's genes are matched to them by orthology.
Class: Metabolism > Xenobiotics biodegradation and metabolism

Reactions
* 3-[(3aS,4S,5R,7aS)-5-Hydroxy-7a-methyl-1-oxooctahydro-1H-inden-4-yl]-3-oxopropanoyl-CoA => Acetyl-CoA + (3aS,4S,5R,7aS)-5-Hydroxy-7a-methyl-1-oxooctahydro-1H-indene-4-carboxyl-CoA. 3-[(3aS,4S,5R,7aS)-5-Hydroxy-7a-methyl-1-oxooctahydro-1H-inden-4-yl]-3-oxopropanoyl-CoA + CoA <=> (3aS,4S,5R,7aS)-5-Hydroxy-7a-methyl-1-oxooctahydro-1H-indene-4-carboxyl-CoA + Acetyl-CoA (R13479, EC 2.3.1.16). Catalysed by acetyl-CoA acyltransferase: fadA (BD65_1677), fadI (BD65_901).
* 9-Carboxy-6-methyl-3,7-dioxononanoyl-CoA => Acetyl-CoA + 7-Carboxy-4-methyl-5-oxoheptanoyl-CoA. 9-Carboxy-6-methyl-3,7-dioxononanoyl-CoA + CoA <=> 7-Carboxy-4-methyl-5-oxoheptanoyl-CoA + Acetyl-CoA (R13483, EC 2.3.1.16). Catalysed by acetyl-CoA acyltransferase: fadA, fadI.
* 3,24-Dioxocholest-4-en-26-oyl-CoA => Propanoyl-CoA + 3-Oxochol-4-en-24-oyl-CoA. 3,24-Dioxocholest-4-en-26-oyl-CoA + CoA <=> 3-Oxochol-4-en-24-oyl-CoA + Propanoyl-CoA (R13467, EC 2.3.1.16). Catalysed by acetyl-CoA acyltransferase: fadA, fadI.
* 3,22-Dioxochol-4-en-24-oyl-CoA => Acetyl-CoA + 3-Oxopregnene-20-carboxyl-CoA. 3,22-Dioxochol-4-en-24-oyl-CoA + CoA <=> 3-Oxopregnene-20-carboxyl-CoA + Acetyl-CoA (R13471, EC 2.3.1.16). Catalysed by acetyl-CoA acyltransferase: fadA, fadI.
